One subsystem of KBase model GCF_000009965.1, a genome-scale metabolic model of Thermococcus kodakarensis KOD1: 19 reactions and 22 genes.
The model file names no subsystems; reactions are grouped by the subsystem or pathway that their identifiers have in BiGG, VMH, KEGG or MetaCyc, so a group may be only a fragment of its pathway.

- H2O + O2 + Sarcosine => H2O2 + Glycine + Formaldehyde in the cytosol. Sarcosine:oxygen oxidoreductase (demethylating) (EC 1.5.3.1), encoded by TK_RS00590 and TK_RS00580 and TK_RS00605 and TK_RS06910.
- H2O + Glycine + 5-10-Methylenetetrahydrofolate <=> L-Serine + Tetrahydrofolate in the cytosol. 5,10-Methylenetetrahydrofolate:glycine hydroxymethyltransferase (EC 2.1.2.1), encoded by glyA.
- L-Serine + Indoleglycerol phosphate => H2O + L-Tryptophan + Glyceraldehyde3-phosphate in the cytosol. L-serine hydro-lyase [adding 1-C-(indol-3-yl)glycerol 3-phosphate; L-tryptophan and glyceraldehyde-3-phosphate-forming] (EC 4.2.1.20), encoded by trpA and trpB.
- Tetrahydrofolate + S-Aminomethyldihydrolipoylprotein => NH3 + 5-10-Methylenetetrahydrofolate + Dihydrolipolprotein in the cytosol. S-aminomethyldihydrolipoylprotein:(6S)-tetrahydrofolate aminomethyltransferase (ammonia-forming) (EC 2.1.2.10), encoded by gcvH and gcvT.
- NAD + Dihydrolipolprotein <=> NADH + H+ + Lipoylprotein in the cytosol. dihydrolipoylprotein:NAD+ oxidoreductase (EC 1.8.1.4), encoded by gcvH or (gcvPA and gcvH and gcvPB).
- Glycine + H+ + Lipoylprotein => CO2 + S-Aminomethyldihydrolipoylprotein in the cytosol. glycine:lipoylprotein oxidoreductase (decarboxylating and acceptor-aminomethylating) (EC 1.4.4.2), encoded by gcvPB or gcvPA.
- Acetyl-CoA + Glycine <=> CoA + L-2-Amino-acetoacetate in the cytosol. Acetyl-CoA:glycine C-acetyltransferase (EC 2.3.1.29), encoded by kbl.
- NAD + L-Threonine <=> NADH + H+ + L-2-Amino-acetoacetate in the cytosol. L-Threonine:NAD+ oxidoreductase (EC 1.1.1.103), encoded by tdh.
- NAD + L-Homoserine <=> NADH + H+ + L-Aspartate4-semialdehyde in the cytosol. L-Homoserine:NAD+ oxidoreductase (EC 1.1.1.3), encoded by TK_RS08120.
- NADP + L-Homoserine <=> NADPH + H+ + L-Aspartate4-semialdehyde in the cytosol. L-Homoserine:NADP+ oxidoreductase (EC 1.1.1.3), encoded by TK_RS08120.
- NADP + Glycerate <=> NADPH + H+ + Hydroxypyruvate in the cytosol. D-Glycerate:NADP+ 2-oxidoreductase (EC 1.1.1.79, 1.1.1.81), encoded by gyaR.
- NAD + Glycerate <=> NADH + H+ + Hydroxypyruvate in the cytosol. D-Glycerate:NAD+ 2-oxidoreductase (EC 1.1.1.26, 1.1.1.29, 1.1.1.81), encoded by gyaR.
- ATP + L-Homoserine <=> ADP + H+ + O-Phospho-L-homoserine in the cytosol. ATP:L-homoserine O-phosphotransferase (EC 2.7.1.39), encoded by TK_RS07185.
- H2O + O-Phospho-L-homoserine => Phosphate + L-Threonine in the cytosol. O-phospho-L-homoserine phosphate-lyase (adding water;L-threonine-forming) (EC 4.2.3.1, 4.2.99.2), encoded by TK_RS07355 and thrC.
- NAD + 3-Phosphoglycerate <=> NADH + H+ + 3-Phosphonooxypyruvate in the cytosol. 3-Phospho-D-glycerate:NAD+ 2-oxidoreductase (EC 1.1.1.95), encoded by TK_RS09860.
- L-Glutamate + 3-Phosphonooxypyruvate => 2-Oxoglutarate + phosphoserine in the cytosol. 3-Phosphoserine:2-oxoglutarate aminotransferase (EC 2.6.1.52), no gene assigned.
- H2O + phosphoserine => Phosphate + L-Serine in the cytosol. O-phospho-L-serine phosphohydrolase (EC 3.1.3.3), encoded by TK_RS10840 and TK_RS00270.
- ATP + L-Aspartate => ADP + 4-Phospho-L-aspartate in the cytosol. ATP:L-aspartate 4-phosphotransferase (EC 2.7.2.4), no gene assigned.
- NADPH + H+ + 4-Phospho-L-aspartate => NADP + Phosphate + L-Aspartate4-semialdehyde in the cytosol. L-Aspartate-4-semialdehyde:NADP+ oxidoreductase (phosphorylating) (EC 1.2.1.11), encoded by asd.

Subsystem: Glycine, serine and threonine metabolism